XMP biosynthesis via de novo pathway in Rhodococcus rhodnii LMG 5362

Class: Purine metabolism. Proteins placed by automatic annotation (unreviewed entries).

Sub-pathway: XMP from IMP
Step 1 of 1: IMP dehydrogenase (EC 1.1.1.205). Genes: guaB (Rrhod_3340, R7WJR4)
  IMP + NAD(+) + H2O = XMP + NADH + H(+) [RHEA:11708]
